EMBL GEMs Actinoplanes utahensis NRRL 12052, a genome-scale metabolic model of Actinoplanes utahensis NRRL 12052: subsystems with one or two reactions
The model file names no subsystems; reactions are grouped by the subsystem or pathway that their identifiers have in BiGG, VMH, KEGG or MetaCyc, so a group may be only a fragment of its pathway.

Ubiquinone and other terpenoid-quinone biosynthesis
1. 2 succinyl 6 hydroxy 2 4 cyclohexadiene 1 carboxylate synthase, EC 2.2.1.9, 2.5.1.64, 4.1.1.71
   2-Oxoglutarate + H+ + Isochorismate → 2-Succinyl-6-hydroxy-2,4-cyclohexadiene-1-carboxylate + CO2 + Pyruvate  (cytosol)

Benzoate degradation
1. 3-oxoadipyl-CoA thiolase, EC 2.3.1.174
   CoA + 3-Oxoadipyl-CoA → Acetyl-CoA + Succinyl-CoA  (cytosol)
   Genes: WP_043532799.1

Urea cycle and metabolism of amino groups
1. 4-Aminobutyraldehyde:NAD+ oxidoreductase, EC 1.2.1.3
   4-Aminobutanal + H2O + NADP+ → 4-Aminobutanoate + 2 H+ + NADPH  (cytosol)
   Genes: WP_043522025.1

Pentose and glucuronate interconversions
1. Alpha-N-arabinofuranosidase
   2 H2O + Alpha-L-Arabinan (3 subunits) → 3 L-Arabinose  (extracellular space)
   Genes: WP_083998948.1

Aminosugars metabolism
1. Phosphoacetylglucosamine mutase, EC 5.4.2.3
   N-Acetyl-D-glucosamine 6-phosphate ⇌ N-Acetyl-D-glucosamine 1-phosphate  (cytosol)
   Genes: WP_043531023.1

Carbohydrate Metabolism
1. Acetolactate decarboxylase, EC 4.1.1.5
   (S)-2-Acetolactate + H+ → CO2 + R Acetoin  (cytosol)

Nucleotides
1. Adenylate kinase (d form)
   DAMP + DATP ⇌ 2 DADP  (cytosol)
   Genes: WP_043531067.1
2. Sulfate adenylyltransferase, EC 2.7.7.4
   ATP + H+ + Sulfate → Adenosine 5'-phosphosulfate + Diphosphate  (cytosol)
   Genes: WP_043533356.1 and WP_043533358.1

Purine synthesis
1. Adenosine kinase
   Adenosine + GTP → AMP + GDP + H+  (cytosol)
   Genes: WP_043525494.1
2. Adenosine kinase
   Adenosine + DGTP → AMP + DGDP + H+  (cytosol)
   Genes: WP_043525494.1

Transport of unknown mechanism
1. Acetamide transport, extracellular
   Acetamide [extracellular space] ⇌ Acetamide [cytosol]

Thiamine metabolism
1. 4 amino 5 hydroxymethyl 2 methylpyrimidine synthetase
   5-amino-1-(5-phospho-D-ribosyl)imidazole + 2 H+ → 4-Amino-5-hydroxymethyl-2-methylpyrimidine + Glycolaldehyde + Phosphate  (cytosol)
   Genes: WP_083999798.1

Coenzymes and prosthetic groups
1. 4 amino 5 hydroxymethyl 2 methylpyrimidine synthetase
   5-amino-1-(5-phospho-D-ribosyl)imidazole + H2O → 4-Amino-5-hydroxymethyl-2-methylpyrimidine + Glycolaldehyde + 0.5 O2 + Phosphate  (cytosol)
   Genes: WP_083999798.1

IMP Biosynthesis
1. Phosphoribosylaminoimidazole carboxylase, EC 4.1.1.21
   5-amino-1-(5-phospho-D-ribosyl)imidazole + CO2 ⇌ 5-amino-1-(5-phospho-D-ribosyl)imidazole-4-carboxylate + H+  (cytosol)
   Genes: (WP_043522022.1 and WP_043522085.1) or (WP_043522084.1 and WP_043522085.1)

Glycerolipid metabolism
1. Alcohol dehydrogenase  glycerol  NADP, EC 1.1.1.72
   D-Glyceraldehyde + H+ + NADPH → Glycerol + NADP+  (cytosol)
   Genes: WP_043522803.1 or WP_043529126.1
2. D-Glyceraldehyde dehydrogenase, EC 1.2.1.3
   D-Glyceraldehyde + H2O + NAD+ → (R)-Glycerate + 2 H+ + NADH  (cytosol)
   Genes: WP_043522025.1 or WP_043533382.1

Ubiquinone Biosynthesis
1. S-adenosylmethione:2-demthylmenaquinone methyltransferase (menaquinone 8)
   2-Demethylmenaquinone 8 + S-Adenosyl-L-methionine + H+ → S-Adenosyl-L-homocysteine + Menaquinol 8  (cytosol)
   Genes: WP_052163249.1

Urea cycle/amino group metabolism
1. Arginase, EC 3.5.3.1
   L-Arginine + H2O → Ornithine + Urea  (cytosol)
   Genes: WP_043532348.1

Glycine, serine and threonine metabolism
1. Betaine-aldehyde dehydrogenase, EC 1.2.1.8
   Betaine aldehyde + H2O + NAD+ → Glycine betaine + 2 H+ + NADH  (cytosol)
   Genes: WP_043533381.1 or WP_043533438.1
2. Glycine-cleavage complex, EC 1.4.4.2
   Glycine + H+ + Lipoylprotein → CO2 + S Aminomethyldihydrolipoylprotein  (cytosol)
   Genes: WP_043524057.1

Alternate Carbon and Nitrogen source, Amines and Polyamines Metabolism
1. Betaine-aldehyde dehydrogenase, EC 1.2.1.8
   Betaine aldehyde + H2O + NADP+ → Glycine betaine + 2 H+ + NADPH  (cytosol)
   Genes: WP_043533381.1
2. CHOLINE-SULFATASE-RXN, EC 3.1.6.6
   H2O + Choline sulfate → Choline + H+ + Sulfate  (cytosol)
   Genes: WP_043533738.1

Cellulose Metabolism
1. Cellobiose phosphorylase, EC 2.4.1.20
   Phosphate + Cellobiose ⇌ D-Glucose 1-phosphate + D-Glucose  (cytosol)
   Genes: WP_043521762.1
2. Endoglucanase (beta-1,4 glc) (extracellular)
   124 H2O + Celluose (n=500 repeating units, beta-1,4 glc) → 125 Cellulose (n=4 repeating units)  (extracellular space)
   Genes: WP_083998486.1

Transport, ABC system
1. Choline sulfate ABC transporter
   ATP [cytosol] + H2O [cytosol] + Choline sulfate [periplasm] → ADP [cytosol] + H+ [cytosol] + Phosphate [cytosol] + Choline sulfate [cytosol]
2. Urea transport via ABC system (periplasm)
   ATP [cytosol] + H2O [cytosol] + Urea [periplasm] → ADP [cytosol] + H+ [cytosol] + Phosphate [cytosol] + Urea [cytosol]
   Genes: WP_043530106.1 and WP_043530108.1 and WP_043530110.1 and WP_043530112.1 and WP_043530132.1

Methanogenesis
1. CODH2r
   H2O + 2 Ferredoxin (oxidized) 2[4Fe-4S] + Carbon monoxide → CO2 + 2 H+ + 2 Ferredoxin (reduced) 2[4Fe-4S]  (cytosol)
   Genes: WP_043523430.1 and WP_043523431.1 and WP_043523432.1

cyanophycin metabolism
1. Cyanophycinase
   2 H2O + Cyanophycin (multi-Larginyl-poli [L--aspartic acid]) polimer (n+2) → L-Arginine + L-Aspartate + Cyanophycin (multi-Larginyl-poli [L--aspartic acid]) polimer (n)  (cytosol)
   Genes: WP_043528564.1
2. Cyanophycin sinthetase
   L-Arginine + L-Aspartate + 2 ATP + Cyanophycin (multi-Larginyl-poli [L--aspartic acid]) polimer (n) → 2 ADP + 2 H+ + 2 Phosphate + Cyanophycin (multi-Larginyl-poli [L--aspartic acid]) polimer (n+2)  (cytosol)
   Genes: WP_043528562.1

Folate biosynthesis
1. Dihydroneopterin aldolase
   Dihydroneopterin → Glycolaldehyde + 2 Amino 4 hydroxy 6 hydroxymethyl 7 8 dihydropteridine  (cytosol)
2. PABB, EC 2.6.1.85
   Chorismate + Ammonium → 4-amino-4-deoxychorismate + H2O  (cytosol)
   Genes: WP_083999280.1

UTP/CTP de novo Synthesis
1. DHORD3, EC 1.3.3.1
   (S)-Dihydroorotate + Menaquinone 6 ⇌ Orotate + Menaquinol 6  (cytosol)
   Genes: WP_043528590.1

Riboflavin metabolism
1. GTP cyclohydrolase II
   GTP + 3 H2O → Formate + 2 H+ + Diphosphate + 2 5 Diamino 6 hydroxy 4 5 phosphoribosylamino pyrimidine  (cytosol)
   Genes: WP_043525425.1 or WP_043527667.1 or WP_043530477.1 or WP_043533617.1
2. Diaminohydroxyphosphoribosylaminopyrimidine deaminase
   H+ + H2O + 2 5 Diamino 6 hydroxy 4 5 phosphoribosylamino pyrimidine → 5-Amino-6-(5'-phosphoribosylamino)uracil + Ammonium  (cytosol)
   Genes: WP_052164349.1 or WP_083999772.1

Valine, leucine and isoleucine degradation
1. 3-hydroxyacyl-CoA dehydratase (3-hydroxyisobutyryl-CoA) (mitochondria), EC 4.2.1.17
   H2O + 2-Methylprop-2-enoyl-CoA → (S)-3-Hydroxyisobutyryl-CoA  (cytosol)

Methane metabolism
1. Formate dehydrogenase, EC 1.2.1.2
   Formate + NAD+ → CO2 + NADH  (cytosol)
   Genes: WP_043521674.1 and WP_043532851.1

Wood Ljungadhl Pathway
1. Formate Dehydrogenase(Ferredoxin dependent)
   CO2 + H+ + Ferredoxin (reduced form 4:2) → Formate + Ferredoxin (oxidized form 4:2)  (cytosol)
   Genes: WP_043531956.1

Iron uptake and metabolism
1. Flavodoxin reductase (NADPH)
   2 Flavodoxin semi oxidized + NADPH → 2 Flavodoxin reduced + H+ + NADP+  (cytosol)

Respiratory chain
1. FRDO, EC 1.18.1.2
   NADP+ + Reduced ferredoxin ⇌ H+ + NADPH + Oxidized ferredoxin  (cytosol)
   Genes: WP_043533269.1 and WP_043533270.1

One carbon pool by folate
1. Glycine cleavage complex, EC 2.1.2.10
   5,6,7,8-Tetrahydrofolate + S Aminomethyldihydrolipoylprotein → 5,10-Methylenetetrahydrofolate + Ammonium + Dihydrolipolprotein  (cytosol)
   Genes: WP_043525478.1 or WP_043530629.1

Glyoxylate and dicarboxylate metabolism
1. Glycolate oxidase, EC 1.1.3.15
   Glycolate + O2 → Glyoxylate + Hydrogen peroxide  (cytosol)
   Genes: WP_043528068.1 or WP_052163946.1 or (WP_043522518.1 and WP_043522520.1 and WP_052163211.1)
2. Glyoxylate oxidase
   Glyoxylate + H2O + NAD+ → 2 H+ + NADH + Oxalate  (cytosol)
   Genes: WP_043522025.1 or WP_043533382.1

Glutathione metabolism
1. Glutathione peridoxase, EC 1.11.1.9
   2 Reduced glutathione + Hydrogen peroxide → Oxidized glutathione + 2 H2O  (cytosol)
   Genes: WP_043523860.1
2. Glutathione hydralase (periplasmic), EC 3.4.19, 3.4.19.13
   Reduced glutathione + H2O → Cys-Gly + L-Glutamate  (cytosol)
   Genes: WP_043531183.1

Terpenoid backbone biosynthesis
1. Hydroxymethylglutaryl-CoA lyase, EC 4.1.3.4
   Hydroxymethylglutaryl CoA → Acetoacetate + Acetyl-CoA  (cytosol)
   Genes: WP_043525792.1

Energy Metabolism
1. Ferredoxin NADPH linked hydrogenase
   2 H2 + NADP+ + Ferredoxin (oxidized form 4:2) ⇌ 3 H+ + NADPH + Ferredoxin (reduced form 4:2)  (cytosol)
2. NADH dehydrogenase
   3 H+ [cytosol] + NADH [cytosol] + Ubiquinone [cytosol] → NAD+ [cytosol] + 2 H+ [extracellular space] + Ubiquinol [cytosol]
   Genes: WP_043528989.1

Fatty acid elongation
1. B-ketoacyl synthetase (palmitate, n-C16:0), EC 2.3.1.85
   Acetyl-CoA + 20 H+ + 7 Malonyl-CoA + 14 NADPH → 7 CO2 + 8 CoA + 6 H2O + Hexadecanoate (n-C16:0) + 14 NADP+  (cytosol)
   Genes: WP_043525373.1 and WP_083999229.1

Channel-type facilitator
1. Potassium transport out via proton antiport
   Potassium [cytosol] + H+ [extracellular space] → H+ [cytosol] + Potassium [extracellular space]
   Genes: WP_043525728.1
2. Nitrite transport, extracellular
   Nitrite [cytosol] → Nitrite [extracellular space]
   Genes: WP_043522482.1

Laminarine Metabolism
1. Laminaribiase
   H2O + Laminaribiose → 2 D-Glucose  (cytosol)
   Genes: WP_043521627.1 or WP_083998490.1
2. Laminarinase (extracellular)
   14 H2O + Laminarin (n=30 repeat units, beta -1,3 glc) → 15 Laminaribiose  (extracellular space)
   Genes: WP_043532974.1

Inositol phosphate metabolism
1. Myo Inositol 1 phosphate synthase, EC 5.5.1.4
   D-Glucose 6-phosphate → 1D-myo-Inositol 1-phosphate  (cytosol)
   Genes: WP_043529691.1 or WP_043529747.1

1 2 Propanediol Catabolism
1. Methylmalonate-semialdehyde dehydrogenase (propanol), EC 1.2.1.87
   CoA + NAD+ + Propanal ⇌ H+ + NADH + Propanoyl-CoA  (cytosol)
   Genes: WP_043522373.1

Inositol Metabolism
1. Methylmalonate-semialdehyde dehydrogenase (malonic semialdehyde), EC 1.2.1.27
   CoA + Malonate semialdehyde + NAD+ → Acetyl-CoA + CO2 + NADH  (cytosol)
   Genes: WP_043522373.1 or WP_043527751.1

Sugar Metabolism
1. MOTS
   Maltoheptaose → Maltooligosyltrehalose  (cytosol)
   Genes: WP_043526027.1
2. MOTH
   H2O + Maltooligosyltrehalose → Maltopentaose + Trehalose  (cytosol)
   Genes: WP_043526025.1

Nicotinate and nicotinamide metabolism
1. NAPRTase, EC 2.4.2.11
   H+ + Nicotinate + 5-Phospho-alpha-D-ribose 1-diphosphate → Nicotinate D-ribonucleotide + Diphosphate  (cytosol)
   Genes: WP_043521938.1

Purine metabolism
1. Nucleoside diphosphate kinase  ATPIDP, EC 2.7.4.6
   ATP + IDP → ADP + ITP  (cytosol)
   Genes: WP_043526307.1 or WP_043532325.1

Other
1. Ammomnium proton dissociation
   H+ + Ammonia ⇌ Ammonium  (cytosol)
   Genes: none (spontaneous)

Biomass and maintenance functions
1. Nucleoside-triphosphatase (ATP), EC 3.6.4.9
   ATP + H2O → ADP + H+ + Phosphate  (cytosol)
   Genes: WP_043525733.1 or WP_043533675.1 or WP_083998903.1
2. ATP maintenance requirement, EC 3.6.1.15, 3.6.1.3, 3.6.1.5
   ATP + H2O → ADP + H+ + Phosphate  (cytosol)
   Genes: none (spontaneous)

Gluconeogenesis
1. Pyruvate dehydrogenase (lipoamide), EC 1.2.4.1
   H+ + Pyruvate + Lipoamide → CO2 + S-Acetyldihydrolipoamide  (cytosol)
   Genes: WP_043525738.1 and WP_043525739.1
2. Pyruvate dehydrogenase (dihydrolipoamide) reversible, EC 2.3.1.12
   CoA + S-Acetyldihydrolipoamide ⇌ Acetyl-CoA + Dihydrolipoamide  (cytosol)
   Genes: WP_043522923.1

Respiration
1. Polyphosphate kinase
   ATP + Diphosphate → ADP + Inorganic triphosphate  (cytosol)
   Genes: WP_043527460.1 or WP_043530695.1
2. Polyphosphate kinase
   ATP + Phosphate → ADP + Diphosphate  (cytosol)
   Genes: WP_043530695.1

CoA Biosynthesis
1. 4'-Phosphopantothenate:L-cysteine ligase, EC 6.3.2.5
   D-4'-Phosphopantothenate + ATP + L-Cysteine → N-((R)-4-Phosphopantothenoyl)-L-cysteine + AMP + H+ + Diphosphate  (cytosol)
   Genes: WP_043528488.1

Vitamin B6 metabolism
1. Pyridoxine oxidase, EC 1.4.3.5
   O2 + Pyridoxine → Hydrogen peroxide + Pyridoxal  (cytosol)
   Genes: WP_043522860.1

Pyridoxine Metabolism
1. Pyridoxal oxidase, EC 1.4.3.5
   2 Hydrogen peroxide + Pyridoxamine → 2 H2O + Ammonium + 0.5 O2 + Pyridoxal  (cytosol)
   Genes: WP_043522860.1

Raffinose Metabolism
1. Raffinose hydrolyzing enzyme, EC 3.2.1.26
   H2O + Raffinose → D-Fructose + Melibiose  (cytosol)
   Genes: WP_043532405.1

Alternate Carbon source
1. Raffinose hydrolase, EC 3.2.1.26
   H2O + Raffinose → D-Fructose + Melibiose  (periplasm)
   Genes: WP_043532405.1

Secondary transporters
1. D sorbitol transport in via proton symport
   H+ [extracellular space] + D-Sorbitol [extracellular space] → H+ [cytosol] + D-Sorbitol [cytosol]

Cofactor Metabolism
1. SHCHF2
   Fe2+ + Sirohydrochlorin 2 → 2 H+ + Siroheme  (cytosol)
   Genes: WP_043527959.1

Oxidoreduction of electron transfer metabolites
1. Succinyl-coA reductase (NADPH), EC 1.2.1.76
   H+ + NADPH + Succinyl-CoA ⇌ CoA + NADP+ + Succinic semialdehyde  (cytosol)
   Genes: WP_043522502.1

SUCC transport
1. Succinate transport via ABC system
   ATP [cytosol] + H2O [cytosol] + Succinate [extracellular space] → ADP [cytosol] + H+ [cytosol] + Phosphate [cytosol] + Succinate [cytosol]
   Genes: WP_043528803.1

Cofactor and Prosthetic Group Metabolism
1. Hydrogen peroxide reductase (thioredoxin), EC 1.11.1.16
   Hydrogen peroxide + Reduced thioredoxin → 2 H2O + Oxidized thioredoxin  (cytosol)
   Genes: (WP_043521914.1 and WP_043524675.1) or (WP_043521914.1 and WP_043533297.1)

Tryptophan metabolism
1. Tryptophan transaminase, EC 2.6.1.27
   2-Oxoglutarate + L-Tryptophan ⇌ L-Glutamate + Indolepyruvate  (cytosol)
   Genes: WP_043522180.1 or WP_043523226.1 or WP_043523791.1 or WP_043523796.1 or WP_043529672.1 or WP_052164178.1

Aminosugar metabolism
1. UDP-N-acetyl-D-glucosamine 2-epimerase (Hydrolysis), EC 5.1.3.7
   H2O + UDP-N-acetyl-D-glucosamine → N-Acetyl-D-mannosamine + H+ + UDP  (cytosol)
   Genes: WP_043533022.1